L-kynurenine degradation in Arenimonas malthae CC-JY-1

Class: Amino-acid degradation. Proteins placed by automatic annotation (unreviewed entries).

Sub-pathway: L-alanine and anthranilate from L-kynurenine
Step 1 of 1: kynureninase (EC 3.7.1.3). Genes: kynU (N790_04740, A0A091BI11)
  3-hydroxy-L-kynurenine + H2O = 3-hydroxyanthranilate + L-alanine + H(+) [RHEA:25143]
  L-kynurenine + H2O = anthranilate + L-alanine + H(+) [RHEA:16813]
